Pathway: Stilbenoid, diarylheptanoid and gingerol biosynthesis - Solanum dulcamara (climbing nightshade)
KEGG pathway sdul00945
Organism: Solanum dulcamara (climbing nightshade) (Eukaryotes > Plants > Eudicots > Nightshade family)
Derived from the reference map by orthology, which does not show that the pathway is active here.
Class: Metabolism > Biosynthesis of other secondary metabolites

Reactions:
Cinnamoyl-CoA => p-Coumaroyl-CoA. Cinnamoyl-CoA + [Reduced NADPH---hemoprotein reductase] + Oxygen <=> p-Coumaroyl-CoA + [Oxidized NADPH---hemoprotein reductase] + H2O (R08815, EC 1.14.14.91). Catalysed by trans-cinnamate 4-monooxygenase: 129880679, 129898545, 129898546.
p-Coumaroyl-CoA => 4-Coumaroylshikimate. p-Coumaroyl-CoA + Shikimate <=> CoA + 4-Coumaroylshikimate (R02416, EC 2.3.1.133). Catalysed by shikimate O-hydroxycinnamoyltransferase: 129898894, 129899589, 129900151, 129900973, 129902696, 129889816, 129902989, 129890405, 129890491, 129891231, 129891558, 129870314, 129870545, 129870738, 129870842, 129892461, 129892544, 129892692, 129893156, 129894429, 129895305, 129895328, 129884433.
4-Coumaroylshikimate => 5-O-Caffeoylshikimic acid. 4-Coumaroylshikimate + [Reduced NADPH---hemoprotein reductase] + Oxygen <=> 5-O-Caffeoylshikimic acid + [Oxidized NADPH---hemoprotein reductase] + H2O (R06582, EC 1.14.14.96). Catalysed by 5-O-(4-coumaroyl)-D-quinate 3'-monooxygenase: 129876783, 129886387, 129887625, 129876993, 129877011, 129876173.
5-O-Caffeoylshikimic acid => Caffeoyl-CoA. 5-O-Caffeoylshikimic acid + CoA <=> Caffeoyl-CoA + Shikimate (R07433, EC 2.3.1.133). Catalysed by shikimate O-hydroxycinnamoyltransferase: 129898894, 129899589, 129900151, 129900973, 129902696, 129889816, 129902989, 129890405, 129890491, 129891231, 129891558, 129870314, 129870545, 129870738, 129870842, 129892461, 129892544, 129892692, 129893156, 129894429, 129895305, 129895328, 129884433.
Caffeoyl-CoA => Feruloyl-CoA. S-Adenosyl-L-methionine + Caffeoyl-CoA <=> S-Adenosyl-L-homocysteine + Feruloyl-CoA (R01942, EC 2.1.1.104). Catalysed by caffeoyl-CoA O-methyltransferase: 129885569, 129902636, 129873008, 129873009, 129873010.
p-Coumaroyl-CoA => p-Coumaroyl quinic acid. p-Coumaroyl-CoA + Quinate <=> CoA + p-Coumaroyl quinic acid (R07432, EC 2.3.1.133). Catalysed by shikimate O-hydroxycinnamoyltransferase: 129898894, 129899589, 129900151, 129900973, 129902696, 129889816, 129902989, 129890405, 129890491, 129891231, 129891558, 129870314, 129870545, 129870738, 129870842, 129892461, 129892544, 129892692, 129893156, 129894429, 129895305, 129895328, 129884433.
p-Coumaroyl quinic acid => Chlorogenate. p-Coumaroyl quinic acid + [Reduced NADPH---hemoprotein reductase] + Oxygen <=> Chlorogenate + [Oxidized NADPH---hemoprotein reductase] + H2O (R04342, EC 1.14.14.96). Catalysed by 5-O-(4-coumaroyl)-D-quinate 3'-monooxygenase: 129876783, 129886387, 129887625, 129876993, 129877011, 129876173.
Chlorogenate => Caffeoyl-CoA. Caffeoyl-CoA + Quinate <=> CoA + Chlorogenate (R01945, EC 2.3.1.133). Catalysed by shikimate O-hydroxycinnamoyltransferase: 129898894, 129899589, 129900151, 129900973, 129902696, 129889816, 129902989, 129890405, 129890491, 129891231, 129891558, 129870314, 129870545, 129870738, 129870842, 129892461, 129892544, 129892692, 129893156, 129894429, 129895305, 129895328, 129884433.
